480036.3 (emmamglass/ProbioticsAndWomensHealth): Biosynthesis of unsaturated fatty acids
Organism: Nocardia blacklockiae
5 reactions and 54 genes.
The model file names no subsystems; reactions are grouped by the subsystem or pathway that their identifiers have in BiGG, VMH, KEGG or MetaCyc, so a group may be only a fragment of its pathway.
Identifiers like bxe:Bxe_B2694 are KEGG genes, often of other species, which seem to stand in for this genome's matching genes.

1. rxn07573 (rxn07573_c), EC 1.1.1.-
   3-Oxostearoyl-CoA + NADPH + H+ ⇌ 3-Hydroxystearoyl-CoA + NADP  (cytosol)
   Genes: bxe:Bxe_B2694 or mlo:mlr1583 or bic:LMTR13_35065 or cauf:CSW63_11770 or asr:WL1483_2769 or rad:CO657_03845 or agd:FRZ59_10790 or nsl:BOX37_21985 or bli:BL03119 or nno:NONO_c43100 or rrz:CS378_14535 or sphd:HY78_26645 or kphy:AOZ06_42165 or nsr:NS506_04393 or mnv:MNVI_06170 or mthn:4412656_03540 or sacg:FDZ84_28290 or nno:NONO_c05140 or hjo:AY555_05860 or nno:NONO_c33490 or ntp:CRH09_39110 or sbh:SBI_02687 or nfr:ERS450000_05582 or dwd:DSCW_59070 or pko:PKOR_18575 or ntp:CRH09_19940 or pdu:PDUR_25715 or smaf:D781_0567 or ntp:CRH09_38465 or gma:AciX8_1143 or amd:AMED_4941 or nno:NONO_c20490 or nno:NONO_c23190 or nfr:ERS450000_01504 or ntp:CRH09_24595 or psty:BFS30_06510 or bfm:BP422_06270 or sma:SAVERM_7259 or mkn:MKAN_15770 or rey:O5Y_23490 or mmes:MMSR116_26505 or kphy:AOZ06_24610 or nfr:ERS450000_00627 or nmk:CHR53_22240 or meu:ACJ67_08660 or scya:EJ357_06930 or dwd:DSCW_59060 or ndk:I601_0570

2. rxn07725 (rxn07725_c), EC 4.2.1.-
   (6Z,9Z,12Z,15Z,18Z,21Z)-3-Hydroxytetracosahexa-6,9,12,15,18,21- enoyl-CoA ⇌ H2O + (2E,6Z,9Z,12Z,15Z,18Z,21Z)-Tetracosahepta-2,6,9,12,15,18,21-enoyl- CoA  (cytosol)
   Genes: ngv:CDO52_07320 or ntp:CRH09_02190

3. rxn07724 (rxn07724_c), EC 1.3.3.6
   (2E,6Z,9Z,12Z,15Z,18Z,21Z)-Tetracosahepta-2,6,9,12,15,18,21-enoyl- CoA + FADH2 → (6Z,9Z,12Z,15Z,18Z,21Z)-Tetracosahexaenoyl-CoA + FAD  (cytosol)
   Genes: ntp:CRH09_16510 or cdo:CDOO_09020 or nbr:O3I_024075 or nbr:O3I_024515

4. rxn07741 (rxn07741_c), EC 4.2.1.-
   (6Z,9Z,12Z,15Z,18Z)-3-Hydroxytetracosapenta-6,9,12,15,18-enoyl-CoA ⇌ H2O + (2E,6Z,9Z,12Z,15Z,18Z)-Tetracosahexa-2,6,9,12,15,18-enoyl-CoA  (cytosol)
   Genes: ngv:CDO52_07320 or ntp:CRH09_02190

5. rxn07740 (rxn07740_c), EC 1.3.3.6
   (2E,6Z,9Z,12Z,15Z,18Z)-Tetracosahexa-2,6,9,12,15,18-enoyl-CoA + FADH2 → (6Z,9Z,12Z,15Z,18Z)-Tetracosapentaenoyl-CoA + FAD  (cytosol)
   Genes: ntp:CRH09_16510 or cdo:CDOO_09020 or nbr:O3I_024075 or nbr:O3I_024515

Genes: bxe:Bxe_B2694, mlo:mlr1583, bic:LMTR13_35065, cauf:CSW63_11770, asr:WL1483_2769, rad:CO657_03845, agd:FRZ59_10790, nsl:BOX37_21985, bli:BL03119, nno:NONO_c43100, rrz:CS378_14535, sphd:HY78_26645, kphy:AOZ06_42165, nsr:NS506_04393, mnv:MNVI_06170, mthn:4412656_03540, sacg:FDZ84_28290, nno:NONO_c05140, hjo:AY555_05860, nno:NONO_c33490, ntp:CRH09_39110, sbh:SBI_02687, nfr:ERS450000_05582, dwd:DSCW_59070, pko:PKOR_18575, ntp:CRH09_19940, pdu:PDUR_25715, smaf:D781_0567, ntp:CRH09_38465, gma:AciX8_1143, amd:AMED_4941, nno:NONO_c20490, nno:NONO_c23190, nfr:ERS450000_01504, ntp:CRH09_24595, psty:BFS30_06510, bfm:BP422_06270, sma:SAVERM_7259, mkn:MKAN_15770, rey:O5Y_23490, mmes:MMSR116_26505, kphy:AOZ06_24610, nfr:ERS450000_00627, nmk:CHR53_22240, meu:ACJ67_08660, scya:EJ357_06930, dwd:DSCW_59060, ndk:I601_0570, ntp:CRH09_16510, cdo:CDOO_09020, nbr:O3I_024075, nbr:O3I_024515, ngv:CDO52_07320, ntp:CRH09_02190